UMP biosynthesis via de novo pathway in Ureibacillus thermosphaericus

Class: Pyrimidine metabolism. Proteins placed by automatic annotation (unreviewed entries).

Sub-pathway: (S)-dihydroorotate from bicarbonate
Step 1 of 3: carbamoyl-phosphate synthase (glutamine-hydrolyzing) (EC 6.3.5.5); glutaminase (EC 3.5.1.2). Genes: carA (HNR36_001350, A0A840PUP6)
  hydrogencarbonate + L-glutamine + 2 ATP + H2O = carbamoyl phosphate + L-glutamate + 2 ADP + phosphate + 2 H(+) [RHEA:18633]
  L-glutamine + H2O = L-glutamate + NH4(+) [RHEA:15889]
Step 1 of 3: carbamoyl-phosphate synthase (glutamine-hydrolyzing) (EC 6.3.5.5); carbamoyl-phosphate synthase (ammonia) (EC 6.3.4.16). Genes: carB (HNR36_001351, A0A840PKL2)
  hydrogencarbonate + L-glutamine + 2 ATP + H2O = carbamoyl phosphate + L-glutamate + 2 ADP + phosphate + 2 H(+) [RHEA:18633]
  hydrogencarbonate + NH4(+) + 2 ATP = carbamoyl phosphate + 2 ADP + phosphate + 2 H(+) [RHEA:18029]
Step 2 of 3: aspartate carbamoyltransferase (EC 2.1.3.2). Genes: pyrB (HNR36_001348, A0A840PW67)
  carbamoyl phosphate + L-aspartate = N-carbamoyl-L-aspartate + phosphate + H(+) [RHEA:20013]
Step 3 of 3: dihydroorotase (EC 3.5.2.3). Genes: pyrC (HNR36_001349, A0A840PSK0)
  (S)-dihydroorotate + H2O = N-carbamoyl-L-aspartate + H(+) [RHEA:24296]

Sub-pathway: orotate from (S)-dihydroorotate (NAD(+) route)
Step 1 of 1: dihydroorotate dehydrogenase (NAD(+)) (EC 1.3.1.14). Genes: pyrD (HNR36_001353, A0A840PSW8)
  (S)-dihydroorotate + NAD(+) = orotate + NADH + H(+) [RHEA:13513]
  (S)-dihydroorotate + A = orotate + AH2 [RHEA:18073]

Sub-pathway: UMP from orotate
Step 1 of 2: orotate phosphoribosyltransferase (EC 2.4.2.10). Genes: pyrE (HNR36_001355, A0A840PR49)
  orotidine 5'-phosphate + diphosphate = orotate + 5-phospho-alpha-D-ribose 1-diphosphate [RHEA:10380]
Step 2 of 2: orotidine-5'-phosphate decarboxylase (EC 4.1.1.23). Genes: pyrF (HNR36_001354, A0A840PXN0)
  orotidine 5'-phosphate + H(+) = UMP + CO2 [RHEA:11596]

Not placed at a step:
Other members. Genes: pyrK (HNR36_001352, A0A840Q1N5)
